Organism: Coniochaeta pulveracea. Proteins placed by automatic annotation (unreviewed entries).

Member: triose-phosphate isomerase (EC 5.3.1.1). Genes: TPI1 (DL546_001063, A0A420Y1E6)
  D-glyceraldehyde 3-phosphate = dihydroxyacetone phosphate [RHEA:18585]
Member: phosphoenolpyruvate carboxykinase (ATP) (EC 4.1.1.49). Genes: PCK1 (DL546_001233, A0A420YAB1)
  oxaloacetate + ATP = phosphoenolpyruvate + ADP + CO2 [RHEA:18617]
Member: pyruvate carboxylase (EC 6.4.1.1). Genes: PYC1_1 (DL546_002619, A0A420Y154)
  hydrogencarbonate + pyruvate + ATP = oxaloacetate + ADP + phosphate + H(+) [RHEA:20844]

Pathway: gluconeogenesis (carbohydrate biosynthesis) in Coniochaeta pulveracea.
